EMBL GEMs Arthrospira platensis NIES 39: Transport, Outer Membrane Porin
Organism: Arthrospira platensis NIES 39
48 reactions and 1 gene.
The model file names no subsystems; reactions are grouped by the subsystem or pathway that their identifiers have in BiGG, VMH, KEGG or MetaCyc, so a group may be only a fragment of its pathway.

- Acetate [extracellular space] <=> Acetate [periplasm]. Acetate transport via diffusion (extracellular to periplasm), encoded by WP_014274889.1.
- D-Alanyl-D-alanine [extracellular space] <=> D-Alanyl-D-alanine [periplasm]. D-alanyl-D-alanine (DalaDala) transport via diffusion (extracellular to periplasm), no gene assigned.
- L-Arginine [extracellular space] <=> L-Arginine [periplasm]. L-arginine transport via diffusion (extracellular to periplasm), no gene assigned.
- L-Aspartate [extracellular space] <=> L-Aspartate [periplasm]. L-aspartate transport via diffusion (extracellular to periplasm), no gene assigned.
- Butyrate (n-C4:0) [extracellular space] <=> Butyrate (n-C4:0) [periplasm]. Butyrate transport via diffusion (extracellular to periplasm), encoded by WP_014274889.1.
- Calcium [extracellular space] <=> Calcium [periplasm]. Calcium (Ca+2) transport via diffusion (extracellular to periplasm) (EC 3.6.3.8), encoded by WP_014274889.1.
- Cadmium [extracellular space] <=> Cadmium [periplasm]. Cadmium (Cd+2) transport via diffusion (extracellular to periplasm), encoded by WP_014274889.1.
- Cys-Gly [extracellular space] <=> Cys-Gly [periplasm]. L-Cysteinylglycine transport via diffusion (extracellular to periplasm), no gene assigned.
- Chloride [extracellular space] <=> Chloride [periplasm]. Chloride (Cl-1) transport via diffusion (extracellular to periplasm), encoded by WP_014274889.1.
- CO2 [extracellular space] <=> CO2 [periplasm]. CO2 transport via diffusion (extracellular to periplasm), encoded by WP_014274889.1.
- Co2+ [extracellular space] <=> Co2+ [periplasm]. Cobalt (Co+2) transport via diffusion (extracellular to periplasm), encoded by WP_014274889.1.
- Cu2+ [extracellular space] <=> Cu2+ [periplasm]. Copper (Cu+2) transport via diffusion (extracellular to periplasm), encoded by WP_014274889.1.
- D-Alanine [extracellular space] <=> D-Alanine [periplasm]. D-Alanine transport via diffusion (extracellular to periplasm), no gene assigned.
- Ethanol [extracellular space] <=> Ethanol [periplasm]. Ethanol transport via diffusion (extracellular to periplasm), encoded by WP_014274889.1.
- Fe2+ [extracellular space] <=> Fe2+ [periplasm]. Iron (II) transport via diffusion (extracellular to periplasm), encoded by WP_014274889.1.
- Fe3+ [extracellular space] <=> Fe3+ [periplasm]. Iron (III) transport via diffusion (extracellular to periplasm), encoded by WP_014274889.1.
- Formate [extracellular space] <=> Formate [periplasm]. Formate transport via diffusion (extracellular to periplasm), encoded by WP_014274889.1.
- D-Glucose 1-phosphate [extracellular space] <=> D-Glucose 1-phosphate [periplasm]. D-glucose 1-phosphate transport via diffusion, no gene assigned.
- Alpha-D-Galactose 1-phosphate [extracellular space] <=> Alpha-D-Galactose 1-phosphate [periplasm]. D-galactose 1-phosphate transport via diffusion (extracellular to periplasm), no gene assigned.
- D-Galactose [extracellular space] <=> D-Galactose [periplasm]. D-galactose transport via diffusion (extracellular to periplasm), no gene assigned.
- D-Glucose [extracellular space] <=> D-Glucose [periplasm]. Glucose transport via diffusion (extracellular to periplasm), no gene assigned.
- D-Glucuronate [extracellular space] <=> D-Glucuronate [periplasm]. D-glucuronat transport via diffusion (extracellular to periplasm), encoded by WP_014274889.1.
- Glycerol [extracellular space] <=> Glycerol [periplasm]. Glycerol transport via diffusion (extracellular to periplasm), encoded by WP_014274889.1.
- H2O [extracellular space] <=> H2O [periplasm]. H2O transport via diffusion (extracellular to periplasm), encoded by WP_014274889.1 (can also be spontaneous).
- H2 [extracellular space] <=> H2 [periplasm]. Hydrogen transport via diffusion (extracellular to periplasm), encoded by WP_014274889.1.
- 3-hydroxycinnamic acid [extracellular space] <=> 3-hydroxycinnamic acid [periplasm]. 3-hydroxycinnamic acid transport via diffusion (extracellular to periplasm), no gene assigned.
- H+ [extracellular space] <=> H+ [periplasm]. Proton transport via diffusion (extracellular to periplasm), encoded by WP_014274889.1.
- Hypoxanthine [extracellular space] <=> Hypoxanthine [periplasm]. Hypoxanthine transport via diffusion (extracellular to periplasm), encoded by WP_014274889.1.
- L-Isoleucine [extracellular space] <=> L-Isoleucine [periplasm]. L-isoleucine transport via diffusion (extracellular to periplasm), encoded by WP_014274889.1.
- Potassium [extracellular space] <=> Potassium [periplasm]. Potassium transport via diffusion (extracellular to periplasm), encoded by WP_014274889.1.
- L-Leucine [extracellular space] <=> L-Leucine [periplasm]. L-leucine transport via diffusion (extracellular to periplasm), encoded by WP_014274889.1.
- Methanol [extracellular space] <=> Methanol [periplasm]. Methanol transport via diffusion (extracellular to periplasm), encoded by WP_014274889.1.
- L-Methionine [extracellular space] <=> L-Methionine [periplasm]. L-methionine transport via diffusion (extracellular to periplasm), no gene assigned.
- Magnesium [extracellular space] <=> Magnesium [periplasm]. Magnesium (Mg+2) transport via diffusion (extracellular to periplasm), encoded by WP_014274889.1.
- Mn2+ [extracellular space] <=> Mn2+ [periplasm]. Manganese (Mn+2) transport via diffusion (extracellular to periplasm), encoded by WP_014274889.1.
- Molybdate [extracellular space] <=> Molybdate [periplasm]. Molybdate transport via diffusion (extracellular to periplasm), encoded by WP_014274889.1.
- Nitrous oxide [extracellular space] <=> Nitrous oxide [periplasm]. Nitrious oxide transport via diffusion (extracellular to periplasm), no gene assigned.
- Sodium [extracellular space] <=> Sodium [periplasm]. Sodium transport via diffusion (extracellular to periplasm), encoded by WP_014274889.1.
- Ammonium [extracellular space] <=> Ammonium [periplasm]. Ammonia transport via diffusion (extracellular to periplasm), encoded by WP_014274889.1 (can also be spontaneous).
- Nitrite [extracellular space] <=> Nitrite [periplasm]. Nitrite transport via diffusion (extracellular to periplasm), encoded by WP_014274889.1.
- Nitrate [extracellular space] <=> Nitrate [periplasm]. Nitrate transport via diffusion (extracellular to periplasm), encoded by WP_014274889.1.
- Phosphate [extracellular space] <=> Phosphate [periplasm]. Phosphate transport via diffusion (extracellular to periplasm), encoded by WP_014274889.1.
- Propionate (n-C3:0) [extracellular space] <=> Propionate (n-C3:0) [periplasm]. Propionate transport via diffusion, encoded by WP_014274889.1.
- Putrescine [extracellular space] <=> Putrescine [periplasm]. Putrescine transport via diffusion (extracellular to periplasm), no gene assigned.
- Pyruvate [extracellular space] <=> Pyruvate [periplasm]. Pyruvate transport via diffusion (extracellular to periplasm), encoded by WP_014274889.1.
- Sulfate [extracellular space] <=> Sulfate [periplasm]. Sulfate transport via diffusion (extracellular to periplasm), encoded by WP_014274889.1.
- L-Valine [extracellular space] <=> L-Valine [periplasm]. L-valine transport via diffusion (extracellular to periplasm), encoded by WP_014274889.1.
- Zinc [extracellular space] <=> Zinc [periplasm]. Zinc (Zn+2) transport via diffusion (extracellular to periplasm), encoded by WP_014274889.1.